Organism: Shigella flexneri. Proteins placed by automatic annotation (unreviewed entries).

Sub-pathway: 2-oxobutanoate from L-threonine
Step 1 of 1: threonine ammonia-lyase (EC 4.3.1.19). Genes: ilvA (SF3847, A0A2G3EN01)
  L-threonine = 2-oxobutanoate + NH4(+) [RHEA:22108]

Sub-pathway: L-isoleucine from 2-oxobutanoate
Step 1 of 4: acetolactate synthase (EC 2.2.1.6). Genes: ilvI (SF0072, A0A0H2UWW9), ilvB (SF3790, A0A0H2V2Y7), ilvN (SF3791, A0A0H2V2Z1), ilvG (SF3843, A0A0H2W0D1), ilvH (SF0073, A0A2S8EEF8)
  2 pyruvate + H(+) = (2S)-2-acetolactate + CO2 [RHEA:25249]
Step 4 of 4: branched-chain-amino-acid transaminase (EC 2.6.1.42). Genes: ilvE (SF3845, A0A384K9A1)
  L-leucine + 2-oxoglutarate = 4-methyl-2-oxopentanoate + L-glutamate [RHEA:18321]
  L-valine + 2-oxoglutarate = 3-methyl-2-oxobutanoate + L-glutamate [RHEA:24813]
  L-isoleucine + 2-oxoglutarate = (S)-3-methyl-2-oxopentanoate + L-glutamate [RHEA:24801]

Pathway: L-isoleucine biosynthesis (amino-acid biosynthesis) in Shigella flexneri.
